One subsystem of EMBL GEMs Xenophilus azovorans DSM 13620, a genome-scale metabolic model of Xenophilus azovorans DSM 13620: 16 reactions and 17 genes.
The model file names no subsystems; reactions are grouped by the subsystem or pathway that their identifiers have in BiGG, VMH, KEGG or MetaCyc, so a group may be only a fragment of its pathway.

1. Homoserine O trans acetylase, EC 2.3.1.31
   Acetyl-CoA + L-Homoserine <-> CoA + O Acetyl L homoserine  (cytosol)
   Genes: WP_038213330.1 or (WP_038202405.1 and WP_038202407.1)

2. O acetylhomoserine  thiol  lyase, EC 2.5.1.49
   Hydrogen sulfide + O Acetyl L homoserine -> Acetate + H+ + L-Homocysteine  (cytosol)
   Genes: WP_038211315.1 or WP_038213330.1

3. Adenosylhomocysteinase, EC 3.3.1.1
   S-Adenosyl-L-homocysteine + H2O <-> Adenosine + L-Homocysteine  (cytosol)
   Genes: WP_038210615.1

4. Methionine synthase, EC 2.1.1.13
   5-Methyltetrahydrofolate + L-Homocysteine -> H+ + L-Methionine + 5,6,7,8-Tetrahydrofolate  (cytosol)
   Genes: WP_038211372.1 or WP_038218479.1 or WP_084217489.1

5. Methionine adenosyltransferase, EC 2.5.1.6
   ATP + H2O + L-Methionine -> S-Adenosyl-L-methionine + Phosphate + Diphosphate  (cytosol)
   Genes: WP_038208840.1

6. Cytosine 5 methyltransferase, EC 2.1.1.37
   S-Adenosyl-L-methionine + Cytosine <-> S-Adenosyl-L-homocysteine + H+ + 5-Methylcytosine  (cytosol)
   Genes: WP_038204406.1

7. S-adenosylhomocysteine nucleosidase, EC 3.2.2.9
   S-Adenosyl-L-homocysteine + H2O -> Adenine + S-Ribosyl-L-homocysteine  (cytosol)
   Genes: WP_038200516.1

8. Methionine oxidation (spontaneous)
   Hydrogen peroxide + L-Methionine -> H2O + L-Methionine Sulfoxide  (cytosol)
   Genes: none (spontaneous)

9. L-methionine-S-oxide reductase, EC 1.8.4.14
   L-Methionine Sulfoxide + Reduced thioredoxin -> H2O + L-Methionine + Oxidized thioredoxin  (cytosol)
   Genes: WP_038203157.1 or WP_038203628.1 or (WP_038203157.1 and WP_038213339.1) or (WP_038203157.1 and WP_038215789.1) or (WP_038203628.1 and WP_038215789.1)

10. Methionine oxidation 2 (spontaneous)
   Hydrogen peroxide + L-Methionine -> H2O + L-methionine-R-sulfoxide  (cytosol)
   Genes: none (spontaneous)

11. L-methionine-R-sulfoxide reductase, EC 1.8.4.14
   L-methionine-R-sulfoxide + Reduced thioredoxin -> H2O + L-Methionine + Oxidized thioredoxin  (cytosol)
   Genes: WP_038203157.1 or WP_038216429.1 or (WP_038213339.1 and WP_038216429.1) or (WP_038215789.1 and WP_038216429.1)

12. METS, EC 2.1.1.13
   5-Methyltetrahydrofolate + L-Homocysteine -> L-Methionine + 5,6,7,8-Tetrahydrofolate  (cytosol)
   Genes: WP_038211372.1 or WP_038218479.1 or WP_084217489.1

13. Homoserine O-succinyltransferase, EC 2.3.1.46
   L-Homoserine + Succinyl-CoA -> CoA + O-Succinyl-L-homoserine  (cytosol)

14. O-succinylhomoserine lyase (L-cysteine), EC 2.5.1.48
   L-Cysteine + O-Succinyl-L-homoserine -> L-Cystathionine + H+ + Succinate  (cytosol)
   Genes: WP_038213330.1

15. Cystathionine b-lyase, EC 4.4.1.8
   L-Cystathionine + H2O -> L-Homocysteine + Ammonium + Pyruvate  (cytosol)
   Genes: WP_038210319.1 or WP_038213330.1

16. O-succinylhomoserine lyase (H2S), EC 2.5.1.48
   Hydrogen sulfide + O-Succinyl-L-homoserine -> H+ + L-Homocysteine + Succinate  (cytosol)
   Genes: WP_038213330.1

Genes: WP_038210615.1, WP_038200516.1, WP_038211315.1, WP_038213330.1, WP_038210319.1, WP_038204406.1, WP_038202405.1, WP_038202407.1, WP_038208840.1, WP_038211372.1, WP_038218479.1, WP_084217489.1, WP_038203157.1, WP_038203628.1, WP_038213339.1, WP_038215789.1, WP_038216429.1

Subsystem: Methionine Metabolism